Organism: Gordonia mangrovi. Proteins placed by automatic annotation (unreviewed entries).

Sub-pathway: pyridoxal 5'-phosphate from pyridoxine 5'-phosphate
Step 1 of 1: pyridoxal 5'-phosphate synthase (EC 1.4.3.5). Genes: pdxH (GIY30_15270, A0A6L7GUG2)
  pyridoxine 5'-phosphate + O2 = pyridoxal 5'-phosphate + H2O2 [RHEA:15149]
  pyridoxamine 5'-phosphate + O2 + H2O = pyridoxal 5'-phosphate + H2O2 + NH4(+) [RHEA:15817]

Pathway: pyridoxal 5'-phosphate salvage (cofactor metabolism) in Gordonia mangrovi.
